Gravitropism under normal or artificial gravity environments

Organism: Panicum hallii var. hallii ("HAL2")
Source: Plant Reactome R-PHH-9826798; GO: gravitropism (GO:0009630)

Inferred computationally, by protein orthology, from the curated rice pathway; names of forms and residue numbers follow that pathway's proteins.

Part of: Responses to stimuli: abiotic stimuli and stresses
Contains the pathways:
- Regulation of seed germination and coleoptile growth under submergence and normal gravity environment
- Root gravitropism
- Shoot gravitropism: development, growth, and architecture of shoot in response to gravity

Members (sub-pathways included) (143): GQ55_1G060600, GQ55_1G077300, GQ55_1G089300, GQ55_1G247900, GQ55_1G275700, GQ55_1G319500, GQ55_1G325700, GQ55_1G338900, GQ55_1G339200, GQ55_1G354200, GQ55_1G355700, GQ55_1G356900, GQ55_1G362800, GQ55_1G373700, GQ55_1G384100, GQ55_1G401000, GQ55_1G447500, GQ55_2G002800, GQ55_2G018400, GQ55_2G075400, GQ55_2G101600, GQ55_2G112200, GQ55_2G208400, GQ55_2G225200, GQ55_2G225300, GQ55_2G266700, GQ55_2G330100, GQ55_2G343000, GQ55_2G381300, GQ55_2G467600, GQ55_2G474300, GQ55_3G002400, GQ55_3G006900, GQ55_3G014500, GQ55_3G020600, GQ55_3G023700, GQ55_3G054900, GQ55_3G099900, GQ55_3G106400, GQ55_3G148700, GQ55_3G154500, GQ55_3G156400, GQ55_3G178200, GQ55_3G191400, GQ55_3G194900, GQ55_3G209800, GQ55_3G217800, GQ55_3G220500, GQ55_3G227600, GQ55_3G232400, GQ55_3G281700, GQ55_3G303300, GQ55_3G327800, GQ55_3G421400, GQ55_3G427700, GQ55_3G473900, GQ55_3G476200, GQ55_4G007800, GQ55_4G021700, GQ55_4G051800, GQ55_4G059600, GQ55_4G135900, GQ55_4G206700, GQ55_4G209000, GQ55_4G278500, GQ55_4G294200, GQ55_4G330100, GQ55_4G344100, GQ55_4G349600, GQ55_4G359800, GQ55_5G104800, GQ55_5G108900, GQ55_5G161900, GQ55_5G162000, GQ55_5G169500, GQ55_5G181600, GQ55_5G192100, GQ55_5G219500, GQ55_5G231900, GQ55_5G266300, GQ55_5G266500, GQ55_5G266900, GQ55_5G267100, GQ55_5G385800, GQ55_5G405800, GQ55_5G406300, GQ55_5G434500, GQ55_5G460500, GQ55_5G472600, GQ55_5G486900, GQ55_5G504000, GQ55_5G510900, GQ55_6G039900, GQ55_6G043500, GQ55_6G055600, GQ55_6G057500, GQ55_6G057600, GQ55_6G151500, GQ55_6G194300, GQ55_6G198700, GQ55_6G219900, GQ55_6G225200, GQ55_6G248800, GQ55_6G254700, GQ55_6G255400, GQ55_6G283200, GQ55_6G291900, GQ55_7G029500, GQ55_7G084300, GQ55_7G236400, GQ55_7G237600, GQ55_7G237800, GQ55_7G279800, GQ55_7G289500, GQ55_8G003500, GQ55_8G008000, GQ55_8G015400, GQ55_8G022300, GQ55_8G025400, GQ55_8G167000, GQ55_8G215100, GQ55_9G095200, GQ55_9G102300, GQ55_9G113200, GQ55_9G117900, GQ55_9G208300, GQ55_9G226000, GQ55_9G236600, GQ55_9G397700, GQ55_9G470900, GQ55_9G475800, GQ55_9G491900, GQ55_9G494700, GQ55_9G497800, GQ55_9G500400, GQ55_9G515800, GQ55_9G517900, GQ55_9G538900, GQ55_9G573200, GQ55_9G576300, GQ55_9G584500, GQ55_9G605600, GQ55_9G609300
Oryza sativa Japonica Group genes: CPK13, CPK5, RBOHE, RBOHF